Folate Metabolism in Lentzea kentuckyensis NRRL B 24416
Subsystem of EMBL GEMs Lentzea kentuckyensis NRRL B 24416, a genome-scale metabolic model of Lentzea kentuckyensis NRRL B 24416. It holds 14 reactions and 12 genes.
The model file names no subsystems; reactions are grouped by the subsystem or pathway that their identifiers have in BiGG, VMH, KEGG or MetaCyc, so a group may be only a fragment of its pathway.

reaction | equation | compartment | EC | gene rule | PMID
Glycolaldehyde dehydrogenase | Glycolaldehyde + H2O + Nicotinamide adenine dinucleotide -> Glycolate + 2 H+ + Nicotinamide adenine dinucleotide - reduced | cytosol | 1.2.1.21 | WP_086660947.1 or WP_086662052.1 or WP_086662298.1 or WP_086666067.1 | -
2-amino-4-hydroxy-6-hydroxymethyldihydropteridine diphosphokinase | ATP + 2 Amino 4 hydroxy 6 hydroxymethyl 7 8 dihydropteridine -> AMP + H+ + 2 Amino 4 hydroxy 6 hydroxymethyl 7 8 dihydropteridine diphosphate | cytosol | - | - | -
Dihydropteroate synthase | 4-Aminobenzoate + 2 Amino 4 hydroxy 6 hydroxymethyl 7 8 dihydropteridine diphosphate -> Dihydropteroate + Diphosphate | cytosol | 2.5.1.15 | WP_086667876.1 | -
Aminomethyltransferase | 5-Formyltetrahydrofolate + H+ -> H2O + 5,10-Methenyltetrahydrofolate | cytosol | 2.1.2.10 | WP_086665296.1 | -
Methenyltetrahydrofolate cyclohydrolase | H2O + 5,10-Methenyltetrahydrofolate <-> 10-Formyltetrahydrofolate + H+ | cytosol | 3.5.4.9 | WP_086663847.1 | -
Formyltetrahydrofolate deformylase | 10-Formyltetrahydrofolate + H2O -> Formate + H+ + 5,6,7,8-Tetrahydrofolate | cytosol | 3.5.1.10 | WP_086661968.1 or WP_086665447.1 | -
Glycine Cleavage System | Glycine + Nicotinamide adenine dinucleotide + 5,6,7,8-Tetrahydrofolate -> CO2 + 5,10-Methylenetetrahydrofolate + Nicotinamide adenine dinucleotide - reduced + Ammonium | cytosol | 2.1.2.10 | WP_086667676.1 | -
Methylenetetrahydrofolate dehydrogenase (NADP) | 5,10-Methylenetetrahydrofolate + Nicotinamide adenine dinucleotide phosphate <-> 5,10-Methenyltetrahydrofolate + Nicotinamide adenine dinucleotide phosphate - reduced | cytosol | 1.5.1.5 | WP_086663847.1 | -
Tetrahydrofolate aminomethyltransferase | H2O + 5,10-Methenyltetrahydrofolate -> 5-Formyltetrahydrofolate + H+ | cytosol | 2.1.2.10 | - | -
5 formethyltetrahydrofolate cyclo ligase | 5-Formyltetrahydrofolate + ATP -> ADP + 5,10-Methenyltetrahydrofolate + Phosphate | cytosol | 6.3.3.2 | WP_086668339.1 | -
Methylenetetrahydrofolate dehydrogenase  NAD | 5,10-Methylenetetrahydrofolate + Nicotinamide adenine dinucleotide -> 5,10-Methenyltetrahydrofolate + Nicotinamide adenine dinucleotide - reduced | cytosol | 1.5.1.15 | WP_086663847.1 | -
5,10-methylenetetrahydrofolate reductase (NADH) | 2 H+ + 5,10-Methylenetetrahydrofolate + Nicotinamide adenine dinucleotide - reduced -> 5-Methyltetrahydrofolate + Nicotinamide adenine dinucleotide | cytosol | 1.5.1.20 | WP_086665630.1 | -
5,10-methylenetetrahydrofolate reductase (NADH) | H+ + 5,10-Methylenetetrahydrofolate + Nicotinamide adenine dinucleotide - reduced -> 5-Methyltetrahydrofolate + Nicotinamide adenine dinucleotide | cytosol | 1.5.1.20 | WP_086665630.1 | -
5 10 methylenetetrahydrofolatereductase  NADPH | 2 H+ + 5,10-Methylenetetrahydrofolate + Nicotinamide adenine dinucleotide phosphate - reduced -> 5-Methyltetrahydrofolate + Nicotinamide adenine dinucleotide phosphate | cytosol | 1.5.1.20 | WP_086665630.1 | -